Path2Models BMID000000140937: Phenylalanine, tyrosine and tryptophan biosynthesis
Organism: Phaeosphaeria nodorum (strain SN15 / ATCC MYA-4574 / FGSC 10173)
28 reactions and 19 genes.
The model assigns no subsystems; reactions are grouped by the KEGG pathway of their KEGG reaction, so a group may be only a fragment of its pathway. Arrows are two-way because the pipeline did not curate directions.

reaction | equation | compartment | EC | gene rule | PMID
L-tyrosine:2-oxoglutarate aminotransferase | 2-oxoglutarate + L-tyrosine zwitterion <=> 3-(4-hydroxyphenyl)pyruvate + L-glutamate | intracellular | 2.6.1.1, 2.6.1.5, 2.6.1.57, 2.6.1.9 | SNOG_04259 or SNOG_07515 or SNOG_06145 | -
Prephenate:NADP+ oxidoreductase(decarboxylating) | CO(2) + 3-(4-hydroxyphenyl)pyruvate + NADPH <=> NADP(+) + prephenate | intracellular | 1.3.1.13, 1.3.1.43 | SNOG_02089 or SNOG_01700 | -
Shikimate:NADP+ 3-oxidoreductase | H(+) + NADPH + 3-Dehydroshikimate <=> NADP(+) + shikimate | intracellular | 1.1.1.25, 1.1.1.282 | SNOG_01444 | -
ATP:shikimate 3-phosphotransferase | H(+) + 3-phosphoshikimate + ADP <=> ATP + shikimate | intracellular | 2.7.1.71 | SNOG_01444 | -
Shikimate:pyrroloquinoline-quinone 3-oxidoreductase | 3-Dehydroshikimate + pyrroloquinoline quinol(3-) <=> pyrroloquinoline quinone + shikimate | intracellular | 1.1.5.8, 1.1.99.25 | SNOG_01444 | -
shikimate:NAD+ 3-oxidoreductase | H(+) + NADH(2-) + 3-Dehydroshikimate <=> shikimate + NAD(+) | intracellular | 1.1.1.-, 1.1.1.25, 1.1.1.282 | SNOG_01444 | -
L-quinate:NAD+ 3-oxidoreductase | H(+) + NADH(2-) + (-)-3-dehydroquinate <=> (-)-quinate + NAD(+) | intracellular | 1.1.1.24, 1.1.1.282 | SNOG_11439 | -
L-phenylalanine:NAD+ oxidoreductase (deaminating) | H2O + NAD(+) + L-phenylalanine <=> H(+) + NADH(2-) + NH4(+) + keto-phenylpyruvate | intracellular | 1.4.1.20, 1.4.1.9 | SNOG_04259 or SNOG_06145 or SNOG_07515 | -
Prephenate:NAD+ oxidoreductase(decarboxylating) | prephenate + NAD(+) <=> NADH(2-) + CO(2) + 3-(4-hydroxyphenyl)pyruvate | intracellular | 1.3.1.12, 1.3.1.43, 1.3.1.52 | SNOG_02089 or SNOG_01700 | -
L-Tyrosine:oxygen oxidoreductase (deaminating) | H(+) + H2O + dioxygen + L-tyrosine zwitterion <=> H(+) + NH4(+) + 3-(4-hydroxyphenyl)pyruvate + hydrogen peroxide | intracellular | 1.4.3.2 | SNOG_04259 or SNOG_06145 or SNOG_07515 | -
L-tyrosine:pyruvate aminotransferase | pyruvate + L-tyrosine zwitterion <=> 3-(4-hydroxyphenyl)pyruvate + L-alanine zwitterion | intracellular | 2.6.1.58 | SNOG_04259 or SNOG_06145 or SNOG_07515 | -
L-phenylalanine:pyruvate aminotransferase | pyruvate + L-phenylalanine <=> keto-phenylpyruvate + L-alanine zwitterion | intracellular | 2.6.1.58 | SNOG_04259 or SNOG_06145 or SNOG_07515 | -
L-Phenylalanine:2-oxoglutarate aminotransferase | 2-oxoglutarate + L-phenylalanine <=> keto-phenylpyruvate + L-glutamate | intracellular | 2.6.1.1, 2.6.1.24, 2.6.1.42, 2.6.1.5, 2.6.1.57, 2.6.1.58, 2.6.1.60, 2.6.1.7, 2.6.1.9 | SNOG_04259 or SNOG_06145 or SNOG_07515 | -
Chorismate pyruvate-lyase (amino-accepting) | H(+) + anthranilate + pyruvate + L-glutamate <=> chorismate(2-) + L-glutamine zwitterion | intracellular | 4.1.3.27 | SNOG_07479 or SNOG_10564 | -
5-O-(1-Carboxyvinyl)-3-phosphoshikimate phosphate-lyase (chorismate-forming) | chorismate(2-) + phosphate <=> 5-O-(1-carboxylatovinyl)-3-phosphonatoshikimate | intracellular | 4.2.3.5 | SNOG_04921 | -
Phosphoenolpyruvate:3-phosphoshikimate 5-O-(1-carboxyvinyl)-transferase | 3-phosphoshikimate + phosphoenolpyruvate <=> 5-O-(1-carboxylatovinyl)-3-phosphonatoshikimate + phosphate | intracellular | 2.5.1.19 | SNOG_01444 | -
chorismate pyruvate-lyase (amino-accepting; anthranilate-forming) | H(+) + anthranilate + H2O + pyruvate <=> NH4(+) + chorismate(2-) | intracellular | 4.1.3.27 | SNOG_07479 or SNOG_10564 | -
Chorismate pyruvatemutase | chorismate(2-) <=> prephenate | intracellular | 5.4.99.5 | SNOG_13959 | -
prephenate hydro-lyase (decarboxylating; phenylpyruvate-forming) | H(+) + prephenate <=> CO(2) + H2O + keto-phenylpyruvate | intracellular | 1.3.1.12, 4.2.1.51, 4.2.1.91 | SNOG_13506 | -
1-(2-Carboxyphenylamino)-1-deoxy-D-ribulose-5-phosphate carboxy-lyase(cyclizing) | H(+) + 1-(2-carboxylatophenylamino)-1-deoxy-D-ribulose 5-phosphate(3-) <=> CO(2) + H2O + (1S,2R)-1-C-(indol-3-yl)glycerol 3-phosphate(2-) | intracellular | 4.1.1.48 | SNOG_10564 | -
L-serine hydro-lyase [adding 1-C-(indol-3-yl)glycerol 3-phosphate; L-tryptophan and glyceraldehyde-3-phosphate-forming] | H2O + D-glyceraldehyde 3-phosphate + L-tryptophan zwitterion <=> L-serine + (1S,2R)-1-C-(indol-3-yl)glycerol 3-phosphate(2-) | intracellular | 4.2.1.20 | SNOG_07359 | -
L-arogenate hydro-lyase (decarboxylating; L-phenylalanine-forming) | H(+) + L-arogenate(1-) <=> CO(2) + H2O + L-phenylalanine | intracellular | 4.2.1.51, 4.2.1.91 | SNOG_13506 | -
L-Phenylalanine:oxygen oxidoreductase (deaminating) | H2O + dioxygen + L-phenylalanine <=> NH4(+) + keto-phenylpyruvate + hydrogen peroxide | intracellular | 1.4.3.2 | SNOG_04259 or SNOG_06145 or SNOG_07515 | -
Phosphoenolpyruvate:D-erythrose-4-phosphate C-(1-carboxyvinyl)transferase (phosphate hydrolysing, 2-carboxy-2-oxoethyl-forming) | H2O + D-erythrose 4-phosphate(2-) + phosphoenolpyruvate <=> 7-phospho-2-dehydro-3-deoxy-D-arabino-heptonate + phosphate | intracellular | 2.5.1.54, 4.1.2.15 | SNOG_02108 or SNOG_03893 | -
2-Dehydro-3-deoxy-D-arabino-heptonate 7-phosphate phosphate-lyase (cyclyzing) | (-)-3-dehydroquinate + phosphate <=> 7-phospho-2-dehydro-3-deoxy-D-arabino-heptonate | intracellular | 4.2.3.4, 4.6.1.3 | SNOG_01444 or SNOG_03573 | -
N-(5-Phospho-D-ribosyl)anthranilate:pyrophosphate phosphoribosyl-transferase | anthranilate + 5-phosphoribosyl diphosphate <=> diphosphate(3-) + N-(5-phosphonato-beta-D-ribosyl)anthranilate | intracellular | 2.4.2.18 | SNOG_07071 | -
N-(5-Phospho-beta-D-ribosyl)anthranilate ketol-isomerase | N-(5-phosphonato-beta-D-ribosyl)anthranilate <=> 1-(2-carboxylatophenylamino)-1-deoxy-D-ribulose 5-phosphate(3-) | intracellular | 5.3.1.24 | SNOG_10564 | -
3-Dehydroquinate hydro-lyase | H2O + 3-Dehydroshikimate <=> (-)-3-dehydroquinate | intracellular | 4.2.1.10 | SNOG_01444 or SNOG_05425 or SNOG_11441 | -